Organism: Echinochloa crus-galli

Inferred computationally, by protein orthology, from the curated rice pathway; names of forms and residue numbers follow that pathway's proteins.

Steps in order:

1. acetolactate synthase
2 PYR → 2-acetolactate + CO2
Location: cytosol
Catalyst: acetolactate synthase, acetolactate synthase activity (EC 2.2.1.6)
Where:
  PYR = pyruvate
  2-acetolactate = (2S)-2-hydroxy-2-methyl-3-oxobutanoic acid
  acetolactate synthase = any of Homologues of ACT domain containing protein (LOC_OS02G39570.1), Homologues of thiamine pyrophosphate enzyme (LOC_OS02G30630.1), Homologues of MYB family transcription factor (LOC_OS02G34630.1), Homologues of Indole-3-pyruvic acid decarboxylase (LOC_OS07G49250.1), Homologues of CBS domain containing membrane protein (LOC_OS03G52690.1), Homologues of tartronate-semialdehyde synthase, Homologues of Indole-3-pyruvic acid decarboxylase (LOC_OS03G18220.1), Homologues of Indole-3-pyruvic acid decarboxylase (LOC_OS05G39320.1)
  Homologues of ACT domain containing protein (LOC_OS02G39570.1) = any of scaffold17.300, scaffold139.205, scaffold194.166
  Homologues of thiamine pyrophosphate enzyme (LOC_OS02G30630.1) = any of scaffold152.51, scaffold127.262, scaffold38.35
  Homologues of MYB family transcription factor (LOC_OS02G34630.1) = any of scaffold127.24, scaffold5.266
  Homologues of Indole-3-pyruvic acid decarboxylase (LOC_OS07G49250.1) = any of scaffold480.1, scaffold2.20
  Homologues of CBS domain containing membrane protein (LOC_OS03G52690.1) = any of scaffold20.913, scaffold3.1204
  Homologues of tartronate-semialdehyde synthase = any of scaffold88.274, scaffold63.44, scaffold59.120
  Homologues of Indole-3-pyruvic acid decarboxylase (LOC_OS03G18220.1) = any of scaffold74.46, scaffold40.382, scaffold22.226
  Homologues of Indole-3-pyruvic acid decarboxylase (LOC_OS05G39320.1) = any of scaffold75.227, scaffold12.160, scaffold39.378, scaffold108.7
Next: step 2

2. ketol-acid reductoisomerase
2-acetolactate + NADPH + H+ → 2,3-dihydroxy-isovalerate + NADP+
Location: cytosol
Catalyst: ketol-acid reductoisomerase, ketol-acid reductoisomerase activity (EC 1.1.1.86)
Where:
  2,3-dihydroxy-isovalerate = (R)-2,3-dihydroxy-3-methylbutanoic acid
  ketol-acid reductoisomerase = any of Homologues of ketol-acid reductoisomerase (LOC_OS05G49800.1), Homologues of ketol-acid reductoisomerase (LOC_OS01G46380.1)
  Homologues of ketol-acid reductoisomerase (LOC_OS05G49800.1) = any of scaffold1.197, scaffold40.74, scaffold13.842
  Homologues of ketol-acid reductoisomerase (LOC_OS01G46380.1) = any of scaffold226.90, scaffold97.22, scaffold3.19
Next: step 3

3. dihydroxy-acid dehydratase
2,3-dihydroxy-isovalerate → H2O + KIV
Location: cytosol
Catalyst: Homologues of dihydroxy-acid dehydratase (LOC_OS08G44530.1), dihydroxy-acid dehydratase activity (EC 4.2.1.9)
Where:
  KIV = 3-methyl-2-oxobutanoate
  Homologues of dihydroxy-acid dehydratase (LOC_OS08G44530.1) = any of scaffold154.181, scaffold284.58, scaffold153.146
Next: step 4
Leads on, in another pathway, to: 2-isopropylmalate synthase; Branched-chain amino acid aminotransferase

4. branched-chain amino acid aminotransferase - reverse
L-Glu + KIV → L-Val + 2OG
Location: cytosol
Where:
  L-Glu = L-glutamate(1-)
  L-Val = L-valine zwitterion
  2OG = 2-oxoglutarate(2-)

Genes (31): scaffold1.197, scaffold108.7, scaffold12.160, scaffold127.24, scaffold127.262, scaffold13.842, scaffold139.205, scaffold152.51, scaffold153.146, scaffold154.181, scaffold17.300, scaffold194.166, scaffold2.20, scaffold20.913, scaffold22.226, scaffold226.90, scaffold284.58, scaffold3.1204, scaffold3.19, scaffold38.35, scaffold39.378, scaffold40.382, scaffold40.74, scaffold480.1, scaffold5.266, scaffold59.120, scaffold63.44, scaffold74.46, scaffold75.227, scaffold88.274, scaffold97.22

These steps make up the pathway: Valine biosynthesis
Plant Reactome R-ECG-1119600; GO: L-valine biosynthetic process (GO:0009099)

Part of: Amino acid biosynthesis